Tspoap1
Organism: Rattus norvegicus (translated from human by orthology)
Identifier: A0A8I6AW95

Regulation collected from pathway and interaction resources:
- Foxp3 regulates transcription of Tspoap1 [HTRIdb; PMID 20554955]
- Binding partners, no direction known: Cacna1a [InnateDB, Lit-BM-17; PMID 21078624]; Tspo [HPRD, Lit-BM-17; PMID 9915832]